16bestgem Saccharina japonica: adenosine ribonucleotides de novo biosynthesis
Organism: Saccharina japonica
3 reactions and 34 genes.

- ATP + AMP <-> 2 ADP in the cytosol. ATP:AMP phosphotransferase, encoded by (SJ04769) or (SJ08159) or (SJ04989) or (SJ11031) or (SJ12499) or (SJ20076) or (SJ09214) or (SJ15367) or (SJ13448) or (SJ13449) or (SJ12162) or (SJ00793) or (SJ04502) or (SJ00789) or (SJ14895) or (SJ12510) or (SJ12163 and SJ12162) or (SJ09208) or (SJ12161) or (SJ00792) or (SJ13448 and SJ13449) or (SJ00791) or (SJ01032) or (SJ22334) or (SJ08159 and SJ21099) or (SJ17496) or (SJ16236) or (SJ00791 and SJ00792 and SJ00793) or (SJ08980) or (SJ21099) or (SJ16997) or (SJ10682) or (SJ02240).
- IMP + L-aspartate + GTP -> N6-(1,2-dicarboxyethyl)AMP + phosphate + GDP + 2 H+ in the cytosol. IMP:L-aspartate ligase (GDP-forming), encoded by SJ04091.
- N6-(1,2-dicarboxyethyl)AMP -> AMP + fumarate in the cytosol. N6-(1,2-Dicarboxyethyl)AMP AMP-lyase, encoded by (SJ10485) or (SJ06544) or (SJ10484).